Chromatin organisation > nucleosome remodeling > SWI/SNF chromatin remodeling complexes > BAF-type modules > component BRD
Davidia involucrata, MapMan bin assignment (PLAZA 5.0)

Identifier: 12.4.1.2.2
Parent bin: Chromatin organisation > nucleosome remodeling > SWI/SNF chromatin remodeling complexes > BAF-type modules

Genes assigned to this bin (9):
Dinv14171, Dinv17072, Dinv22255, Dinv31956, Dinv40767, Dinv41873, Dinv43016, Dinv43081, Dinv44215
